Lipid A biosynthesis in Vibrio anguillarum M3

Genome GCF_000462975.1 (Gammaproteobacteria); 9 of 9 orthologous groups present.

- LpxA, Acyl-[acyl carrier protein]--UDP-N-acetylglucosamine O-acyltransferase (COG1043; EC 2.3.1.129): N175_RS04585 (WP_010320113.1, 262 aa)
- LpxC, UDP-3-O-acyl-N-acetylglucosamine deacetylase (COG0774; EC 3.5.1.108): N175_RS03930 (WP_010317993.1, 305 aa)
- LpxD, UDP-3-O-[3-hydroxymyristoyl] glucosamine N-acyltransferase (COG1044; EC 2.3.1.191): N175_RS04575 (WP_013856213.1, 343 aa), N175_RS17830 (WP_013868516.1, 336 aa)
- LpxB, Lipid A disaccharide synthetase (COG0763; EC 2.4.1.182): N175_RS04590 (WP_013856216.1, 382 aa)
- LpxK, Tetraacyldisaccharide-1-P 4'-kinase (Lipid A 4'-kinase) (COG1663; EC 2.7.1.130): N175_RS06345 (WP_013856534.1, 335 aa)
- KdsA, 3-deoxy-D-manno-octulosonic acid (KDO) 8-phosphate synthase (COG2877; EC 2.5.1.55): N175_RS04970 (WP_029189766.1, 283 aa)
- KdsB, CMP-2-keto-3-deoxyoctulosonic acid synthetase (COG1212; EC 2.7.7.38): N175_RS06355 (WP_013856536.1, 250 aa)
- KdtA, 3-deoxy-D-manno-octulosonic-acid transferase (COG1519; EC 2.4.99.12;EC 2.4.99.13): N175_RS01970 (WP_013855738.1, 422 aa)
- LpxP, Palmitoleoyl-ACP: Kdo2-lipid-IV acyltransferase (COG1560; EC 2.3.1.242): N175_RS01880 (WP_029189937.1, 325 aa), N175_RS01885 (WP_019281201.1, 315 aa)
